Phenylalanine, tyrosine and tryptophan biosynthesis - Cyphomyrmex costatus
KEGG pathway ccoa00400
Organism: Cyphomyrmex costatus (Eukaryotes > Animals > Insects > Hymenoptera)
Projected from a reference pathway through KEGG orthologs, so not all of it need apply to this organism.
Only part of this genome's gene assignments is listed here.
Class: Metabolism > Amino acid metabolism

## Reactions
Phenylpyruvate <=> L-Phenylalanine. L-Phenylalanine + 2-Oxoglutarate <=> Phenylpyruvate + L-Glutamate (R00694, EC 2.6.1.1, 2.6.1.5). Catalysed by tyrosine aminotransferase: Tat (108775641); aspartate aminotransferase, mitochondrial: Got2 (108777883).
3-(4-Hydroxyphenyl)pyruvate <=> L-Tyrosine. L-Tyrosine + 2-Oxoglutarate <=> 3-(4-Hydroxyphenyl)pyruvate + L-Glutamate (R00734, EC 2.6.1.1, 2.6.1.5). Catalysed by tyrosine aminotransferase: Tat; aspartate aminotransferase, mitochondrial: Got2.
L-Phenylalanine => L-Tyrosine. Tetrahydrobiopterin + L-Phenylalanine + Oxygen <=> Dihydrobiopterin + L-Tyrosine + H2O (R01795, EC 1.14.16.1). Catalysed by phenylalanine-4-hydroxylase: Hn (108782303).
